Cell cycle organisation > mitosis and meiosis > meiotic recombination > meiotic crossover > class I interference-sensitive crossover pathway > accessory protein (HEI10/ZIP3)
Cucumis sativus L., MapMan bin assignment (PLAZA 5.0)

Identifier: 13.3.5.5.1.8
Parent bin: Cell cycle organisation > mitosis and meiosis > meiotic recombination > meiotic crossover > class I interference-sensitive crossover pathway

Genes assigned to this bin (1):
- CsaV3_4G008200
